DTDP-L-rhamnose biosynthesis in Oceanospirillum multiglobuliferum

Class: Carbohydrate biosynthesis. Proteins placed by automatic annotation (unreviewed entries).

Member: dTDP-4-dehydrorhamnose 3,5-epimerase (EC 5.1.3.13). Genes: BTE48_14675 (A0A1T4S8S4)
  dTDP-4-dehydro-6-deoxy-alpha-D-glucose = dTDP-4-dehydro-beta-L-rhamnose [RHEA:16969]
Member: dTDP-4-dehydrorhamnose reductase (EC 1.1.1.133). Genes: BTE48_12700 (A0A1T4RMD8), BTE48_14670 (A0A1T4S8Y4)
  dTDP-beta-L-rhamnose + NADP(+) = dTDP-4-dehydro-beta-L-rhamnose + NADPH + H(+) [RHEA:21796]
